MapMan bin: Protein modification > lipidation > Cys-linked S-acylation > protein S-acyltransferase
Species: Vaccinium macrocarpon
Database: MapMan bin assignment (PLAZA 5.0)
Identifier: 18.3.3.1
Parent bin: Protein modification > lipidation > Cys-linked S-acylation

Genes assigned to this bin (5):
vmacro01910, vmacro06117, vmacro06119, vmacro22982, vmacro23528
